Propanoate metabolism - Pseudomonas savastanoi pv. phaseolicola 1448A
KEGG pathway psp00640
Organism: Pseudomonas savastanoi pv. phaseolicola 1448A (Prokaryotes > Bacteria > other Gammaproteobacteria > Pseudomonas)
The steps and any description are KEGG's general ones. This genome's genes are matched to them by orthology.
Class: Metabolism > Carbohydrate metabolism

## Methylcitrate cycle (module M00982, complete in this genome)
(1) Oxaloacetate + Propanoyl-CoA <=> 2-Methylcitrate. 2-Methylcitrate + CoA <=> Propanoyl-CoA + Oxaloacetate + H2O (R00931, EC 2.3.3.5). Catalysed by 2-methylcitrate synthase: prpC (PSPPH_2057).
(2) 2-Methylcitrate => 2-Methyl-trans-aconitate. 2-Methylcitrate <=> 2-Methyl-trans-aconitate + H2O (R11263, EC 4.2.1.117). Catalysed by 2-methylcitrate dehydratase (2-methyl-trans-aconitate forming): acnD (PSPPH_2058).
(3) 2-Methyl-trans-aconitate <=> (Z)-But-2-ene-1,2,3-tricarboxylate (R11264, EC 5.3.3.-). Catalysed by 2-methylaconitate isomerase: prpF (PSPPH_2059).
(4) (Z)-But-2-ene-1,2,3-tricarboxylate <=> (2S,3R)-3-Hydroxybutane-1,2,3-tricarboxylate. (2S,3R)-3-Hydroxybutane-1,2,3-tricarboxylate <=> (Z)-But-2-ene-1,2,3-tricarboxylate + H2O (R04425, EC 4.2.1.99). Catalysed by aconitate hydratase 2 / 2-methylisocitrate dehydratase: acnB (PSPPH_3558); aconitate hydratase A / 2-methylisocitrate dehydratase: acnA (PSPPH_3326).
(5) (2S,3R)-3-Hydroxybutane-1,2,3-tricarboxylate <=> Succinate. (2S,3R)-3-Hydroxybutane-1,2,3-tricarboxylate <=> Pyruvate + Succinate (R00409, EC 4.1.3.30). Catalysed by isocitrate/methylisocitrate lyase: aceA (PSPPH_3108); methylisocitrate lyase: prpB (PSPPH_2056).
(6) Succinate => Fumarate. Quinone + Succinate <=> Hydroquinone + Fumarate (R02164, EC 1.3.5.1). Catalysed by succinate dehydrogenase flavoprotein subunit: sdhA (PSPPH_1978); succinate dehydrogenase iron-sulfur subunit: sdhB (PSPPH_1979); succinate dehydrogenase cytochrome b subunit: sdhC (PSPPH_1976); succinate dehydrogenase membrane anchor subunit: sdhD (PSPPH_1977).
(7) Fumarate => (S)-Malate. (S)-Malate <=> Fumarate + H2O (R01082, EC 4.2.1.2). Catalysed by fumarate hydratase, class I: PSPPH_4041; fumarate hydratase, class II: fumC1 (PSPPH_3681), fumC2 (PSPPH_4160).
(8) (S)-Malate => Oxaloacetate. (S)-Malate + Quinone <=> Oxaloacetate + Hydroquinone (R00361, EC 1.1.5.4). Catalysed by malate dehydrogenase (quinone): mqo1 (PSPPH_1025), mqo2 (PSPPH_2545).

## Further reactions
* Propenoyl-CoA <=> 3-Hydroxypropionyl-CoA. 3-Hydroxypropionyl-CoA <=> Propenoyl-CoA + H2O (R03045, EC 4.2.1.17). Catalysed by enoyl-CoA hydratase: PSPPH_2210; 3-hydroxyacyl-CoA dehydrogenase / enoyl-CoA hydratase / 3-hydroxybutyryl-CoA epimerase / enoyl-CoA isomerase: fadB (PSPPH_3210).
* 3-Oxopropanoate => Acetyl-CoA. 3-Oxopropanoate + CoA + NAD+ <=> Acetyl-CoA + CO2 + NADH + H+ (R00705, EC 1.2.1.18, 1.2.1.27). Catalysed by malonate-semialdehyde dehydrogenase (acetylating) / methylmalonate-semialdehyde dehydrogenase: mmsA1 (PSPPH_3191), mmsA2 (PSPPH_4618).
* 3-Oxopropanoate => Acetyl-CoA. 3-Oxopropanoate + CoA + NADP+ <=> Acetyl-CoA + CO2 + NADPH + H+ (R00706, EC 1.2.1.18). Catalysed by malonate-semialdehyde dehydrogenase (acetylating) / methylmalonate-semialdehyde dehydrogenase: mmsA1, mmsA2.
* Propanoyl-CoA => (S)-Methylmalonyl-CoA. ATP + Propanoyl-CoA + HCO3- <=> ADP + Orthophosphate + (S)-Methylmalonyl-CoA (R01859, EC 6.4.1.3). Catalysed by acetyl-CoA/propionyl-CoA/long-chain acyl-CoA carboxylase, biotin carboxylase, biotin carboxyl carrier protein: PSPPH_0491.
* Propanoyl-CoA <=> Propionyladenylate. Propionyladenylate + CoA <=> AMP + Propanoyl-CoA (R00926, EC 6.2.1.1). Catalysed by acetyl-CoA synthetase: acsA (PSPPH_3528).
* Propionyladenylate <=> Propanoate. ATP + Propanoate <=> Diphosphate + Propionyladenylate (R01354, EC 6.2.1.1). Catalysed by acetyl-CoA synthetase: acsA.
* Propanoyl phosphate <=> Propanoyl-CoA. Propanoyl-CoA + Orthophosphate <=> Propanoyl phosphate + CoA (R00921, EC 2.3.1.8). Catalysed by phosphate acetyltransferase: pta (PSPPH_1056).
* Enzyme N6-(dihydrolipoyl)lysine => Enzyme N6-(lipoyl)lysine. Enzyme N6-(dihydrolipoyl)lysine + NAD+ <=> Enzyme N6-(lipoyl)lysine + NADH + H+ (R07618, EC 1.8.1.4). Catalysed by dihydrolipoyl dehydrogenase: lpdA (PSPPH_1982).
* Propenoyl-CoA => Propanoyl-CoA. Propanoyl-CoA + NADP+ <=> Propenoyl-CoA + NADPH + H+ (R00919, EC 1.3.1.-). Catalysed by acrylyl-CoA reductase (NADPH): PSPPH_2408.
* 3-Oxopropanoate <=> beta-Alanine. L-Alanine + 3-Oxopropanoate <=> Pyruvate + beta-Alanine (R00907, EC 2.6.1.18). Catalysed by beta-alanine--pyruvate transaminase: PSPPH_4619.
* beta-Alanine <=> 3-Oxopropanoate. beta-Alanine + 2-Oxoglutarate <=> 3-Oxopropanoate + L-Glutamate (R00908, EC 2.6.1.19). Catalysed by 4-aminobutyrate aminotransferase / (S)-3-amino-2-methylpropionate transaminase / 5-aminovalerate transaminase: gabT3 (PSPPH_5040).
* Acetyl-CoA => Malonyl-CoA. ATP + Acetyl-CoA + HCO3- <=> ADP + Orthophosphate + Malonyl-CoA (R00742, EC 6.4.1.2). Catalysed by acetyl-CoA carboxylase, biotin carboxylase subunit: accC1 (PSPPH_2456), accC2 (PSPPH_4444); acetyl-CoA carboxylase carboxyl transferase subunit alpha: accA (PSPPH_3824); acetyl-CoA carboxylase carboxyl transferase subunit beta: accD (PSPPH_1658); acetyl-CoA carboxylase biotin carboxyl carrier protein: accB1 (PSPPH_2455), PSPPH_2459, accB2 (PSPPH_4443); acetyl-CoA/propionyl-CoA/long-chain acyl-CoA carboxylase, biotin carboxylase, biotin carboxyl carrier protein: PSPPH_0491.
* (S)-Methylmalonate semialdehyde => Propanoyl-CoA. (S)-Methylmalonate semialdehyde + CoA + NAD+ <=> Propanoyl-CoA + CO2 + NADH + H+ (R00935, EC 1.2.1.27). Catalysed by malonate-semialdehyde dehydrogenase (acetylating) / methylmalonate-semialdehyde dehydrogenase: mmsA1, mmsA2.
* Succinate <=> Succinyl-CoA. ATP + Succinate + CoA <=> ADP + Orthophosphate + Succinyl-CoA (R00405, EC 6.2.1.5). Catalysed by succinyl-CoA synthetase alpha subunit: sucD (PSPPH_1984); succinyl-CoA synthetase beta subunit: sucC (PSPPH_1983).

## Modules complete in this genome
* Methylcitrate cycle (M00982)
